L-rhamnose degradation in Chimaeribacter arupi

Class: Carbohydrate degradation. Proteins placed by automatic annotation (unreviewed entries).

Sub-pathway: glycerone phosphate from L-rhamnose
Step 1 of 3: L-rhamnose isomerase (EC 5.3.1.14). Genes: rhaA (CYR34_15815, A0A2N5EJZ7)
  L-rhamnopyranose = L-rhamnulose [RHEA:23160]
Step 2 of 3: rhamnulokinase (EC 2.7.1.5). Genes: rhaB (CYR34_15820, A0A2N5EK00)
  L-rhamnulose + ATP = L-rhamnulose 1-phosphate + ADP + H(+) [RHEA:20117]
